MapMan bin: Solute transport > carrier-mediated transport > CPA superfamily
Species: Magnolia biondii
Database: MapMan bin assignment (PLAZA 5.0)
Identifier: 24.2.8
Parent bin: Solute transport > carrier-mediated transport
Child terms with annotated genes: Solute transport > carrier-mediated transport > CPA superfamily > CPA-1 family (5); Solute transport > carrier-mediated transport > CPA superfamily > CPA-2 family (20)

Solute transport > carrier-mediated transport > CPA superfamily > CPA-1 family (5):
MBI13_g17879_MAGBIO MBI13_g26466_MAGBIO MBI19_g04667_MAGBIO MBI17_g17895_MAGBIO MBI19_g06148_MAGBIO

Solute transport > carrier-mediated transport > CPA superfamily > CPA-2 family (20):
- MBI01_g02253_MAGBIO
- MBI02_g23149_MAGBIO
- MBI04_g37459_MAGBIO
- MBI06_g04300_MAGBIO
- MBI06_g04301_MAGBIO
- MBI07_g06327_MAGBIO
- MBI08_g29585_MAGBIO
- MBI12_g34485_MAGBIO
- MBI14_g24319_MAGBIO
- MBI15_g01648_MAGBIO
- MBI15_g16009_MAGBIO
- MBI15_g18586_MAGBIO
- MBI15_g18590_MAGBIO
- MBI15_g33470_MAGBIO
- MBI15_g40393_MAGBIO
- MBI15_g44143_MAGBIO
- MBI16_g26724_MAGBIO
- MBI17_g08175_MAGBIO
- MBI18_g03879_MAGBIO
- MBI18_g28936_MAGBIO
